MapMan bin: External stimuli response > pathogen > defense mechanisms > systemic acquired resistance (SAR)
Species: Physcomitrium patens
Database: MapMan bin assignment (MapMan store resource 542)
Identifier: 26.9.3.1
Parent bin: External stimuli response > pathogen > defense mechanisms
Child terms with annotated genes: External stimuli response > pathogen > defense mechanisms > systemic acquired resistance (SAR) > NPR1-interactive transcription factor (TGA) (4); External stimuli response > pathogen > defense mechanisms > systemic acquired resistance (SAR) > regulatory protein (CBP60/SARD) (6); External stimuli response > pathogen > defense mechanisms > systemic acquired resistance (SAR) > pipecolic acid metabolism (3)

External stimuli response > pathogen > defense mechanisms > systemic acquired resistance (SAR) > NPR1-interactive transcription factor (TGA) (4):
- pp3c14_4880v3.1
- pp3c2_16080v3.1
- pp3c15_11920v3.1
- pp3c1_21760v3.1

External stimuli response > pathogen > defense mechanisms > systemic acquired resistance (SAR) > regulatory protein (CBP60/SARD) (6):
pp3c10_2870v3.1 pp3c14_19810v3.1 pp3c17_15050v3.1 pp3c1_28930v3.1 pp3c2_10180v3.1 pp3c2_19520v3.1

External stimuli response > pathogen > defense mechanisms > systemic acquired resistance (SAR) > pipecolic acid metabolism (3):
- pp3c1_3280v3.1
- pp3c9_3640v3.1
- pp3s46_180v3.1
